Cysteine Metabolism in Corynebacterium pseudotuberculosis C231
Subsystem of EMBL GEMs Corynebacterium pseudotuberculosis C231, a genome-scale metabolic model of Corynebacterium pseudotuberculosis C231. It holds 11 reactions and 7 genes.
The model file names no subsystems; reactions are grouped by the subsystem or pathway that their identifiers have in BiGG, VMH, KEGG or MetaCyc, so a group may be only a fragment of its pathway.

- Cys-Gly + H2O -> L-Cysteine + Glycine in the cytosol. Alanyl aminopeptidase (cys-gly) (EC 3.4.13.18), encoded by CpATCC19410_RS05995 or pepN.
- O-Acetyl-L-serine + Reduced thioredoxin + Thiosulfate <-> Acetate + L-Cysteine + H+ + Sulfite + Oxidized thioredoxin in the cytosol. Cysteine synthase  Thiosulfate (EC 2.5.1.47, 2.5.1.49, 4.2.99.8), encoded by cysK.
- 5 H+ + 3 NADPH + Sulfite -> 3 H2O + Hydrogen sulfide + 3 NADP+ in the cytosol. Sulfite reductase  NADPH2 (EC 1.8.1.2), no gene assigned.
- O-Acetyl-L-serine + Hydrogen sulfide -> Acetate + L-Cysteine + H+ in the cytosol. Cysteine synthase (EC 2.5.1.65), encoded by cysK.
- O-Acetyl-L-serine + Hydrogen sulfide -> Acetate + L-Cysteine in the cytosol. Cysteine synthase (EC 2.5.1.47, 2.5.1.65), encoded by cysK.
- ATP + GTP + H2O + Sulfate -> Adenosine 5'-phosphosulfate + GDP + Phosphate + Diphosphate in the cytosol. Sulfate adenyltransferase (EC 2.7.7.4), encoded by tuf.
- Adenosine 5'-phosphosulfate + ATP -> ADP + H+ + 3'-Phosphoadenylyl sulfate in the cytosol. Adenylyl-sulfate kinase (EC 2.7.1.25), no gene assigned.
- 3'-Phosphoadenylyl sulfate + Reduced thioredoxin -> 2 H+ + Adenosine 3',5'-bisphosphate + Sulfite + Oxidized thioredoxin in the cytosol. Phosphoadenylyl-sulfate reductase (thioredoxin) (EC 1.8.4.8), encoded by trxA or trxA.
- H2O + Adenosine 3',5'-bisphosphate -> AMP + Phosphate in the cytosol. 3',5'-bisphosphate nucleotidase (EC 3.1.3.7), encoded by CpATCC19410_RS10050.
- Acetyl-CoA + L-Serine <-> O-Acetyl-L-serine + CoA in the cytosol. Serine O-acetyltransferase (EC 2.3.1.30), encoded by epsC.
- O-Acetyl-L-serine + Thiosulfate -> Acetate + S-Sulfo-L-cysteine in the cytosol. O-acetyl-L-serine sulfhydrylase (EC 2.5.1.47), encoded by cysK.

Genes: cysK, CpATCC19410_RS05995, pepN, CpATCC19410_RS10050, trxA, tuf, epsC